Fatty acid beta-oxidation in Azonexus hydrophilus

Class: Lipid metabolism. Proteins placed by automatic annotation (unreviewed entries).

Member: long-chain-acyl-CoA dehydrogenase (EC 1.3.8.8); medium-chain acyl-CoA dehydrogenase (EC 1.3.8.7). Genes: BJN45_14415 (A0A1R1I181)
  a long-chain 2,3-saturated fatty acyl-CoA + oxidized [electron-transfer flavoprotein] + H(+) = a long-chain (2E)-enoyl-CoA + reduced [electron-transfer flavoprotein] [RHEA:17721]
  a medium-chain 2,3-saturated fatty acyl-CoA + oxidized [electron-transfer flavoprotein] + H(+) = a medium-chain (2E)-enoyl-CoA + reduced [electron-transfer flavoprotein] [RHEA:14477]
Member: 3-hydroxyacyl-CoA dehydrogenase (EC 1.1.1.35). Genes: BJN45_14425 (A0A1R1I1G0), BJN45_14450 (A0A1R1I1M9)
  a (3S)-3-hydroxyacyl-CoA + NAD(+) = a 3-oxoacyl-CoA + NADH + H(+) [RHEA:22432]
Other members. Genes: BJN45_14480 (A0A1R1I1R7)
